Organism: Rattus norvegicus (translated from human by orthology)
Evidence: text mining, prediction, high-throughput screens or automatic expansion of pathway diagrams; not curated as such by hand

Text-mined or predicted regulation:
Transcription factors without a cited paper, each regulates transcription of [this gene product]: A0A8I5ZMQ8 [ENCODE-proximal, JASPAR, PAZAR, DoRothEA confidence C]; A0A8I5ZPH2, Hes1, Hmbox1 [ReMap, DoRothEA confidence D]; Ets1, Fos, Foxa1, Foxp1, Gata3, Mitf, Tfap2c, Tp53 [PAZAR, DoRothEA confidence D]; Gata2 [ENCODE-proximal, PAZAR, DoRothEA confidence D]; Gtf2b [ENCODE-proximal]

Target: Nemf
Identifier: A0A8I6A9M7